PpGpp biosynthesis in Peribacillus simplex

Class: Purine metabolism. Proteins placed by automatic annotation (unreviewed entries).

Sub-pathway: ppGpp from GTP
Step 1 of 2: GTP diphosphokinase (EC 2.7.6.5). Genes: AS888_00710 (A0A109MUD1)
  GTP + ATP = guanosine 3'-diphosphate 5'-triphosphate + AMP [RHEA:22088]

Not placed at a step:
Other members. Genes: AS888_07240 (A0A109MVG3)
